Folate biosynthesis - Grimontia hollisae
KEGG pathway gho00790
Organism: Grimontia hollisae (Prokaryotes > Bacteria > other Gammaproteobacteria > Grimontia)
Genes are placed on KEGG's reference pathway by orthology. The organism may not use every step.
Class: Metabolism > Metabolism of cofactors and vitamins

PreQ1 biosynthesis, GTP => 7-Aminomethyl-7-deazaguanine (module M00988, complete in this genome)
(1) GTP => Formamidopyrimidine nucleoside triphosphate. GTP + H2O <=> Formamidopyrimidine nucleoside triphosphate (R00428, EC 3.5.4.16). Catalysed by GTP cyclohydrolase IA: AL542_17955.
(2) Formamidopyrimidine nucleoside triphosphate => 2,5-Diaminopyrimidine nucleoside triphosphate. Formamidopyrimidine nucleoside triphosphate + H2O <=> 2,5-Diaminopyrimidine nucleoside triphosphate + Formate (R05046, EC 3.5.4.16). Catalysed by GTP cyclohydrolase IA: AL542_17955.
(3) 2,5-Diaminopyrimidine nucleoside triphosphate <=> 2,5-Diamino-6-(5'-triphosphoryl-3',4'-trihydroxy-2'-oxopentyl)-amino-4-oxopyrimidine (R05048, EC 3.5.4.16). Catalysed by GTP cyclohydrolase IA: AL542_17955.
(4) 2,5-Diamino-6-(5'-triphosphoryl-3',4'-trihydroxy-2'-oxopentyl)-amino-4-oxopyrimidine => 7,8-Dihydroneopterin 3'-triphosphate. 7,8-Dihydroneopterin 3'-triphosphate + H2O <=> 2,5-Diamino-6-(5'-triphosphoryl-3',4'-trihydroxy-2'-oxopentyl)-amino-4-oxopyrimidine (R04639, EC 3.5.4.16). Catalysed by GTP cyclohydrolase IA: AL542_17955.
(5) 7,8-Dihydroneopterin 3'-triphosphate => 6-Carboxy-5,6,7,8-tetrahydropterin. 7,8-Dihydroneopterin 3'-triphosphate + H2O <=> 6-Carboxy-5,6,7,8-tetrahydropterin + Acetaldehyde + Triphosphate (R09959, EC 4.1.2.50). Catalysed by 6-pyruvoyltetrahydropterin/6-carboxytetrahydropterin synthase: queD (AL542_17935).
(6) 6-Carboxy-5,6,7,8-tetrahydropterin => 7-Carboxy-7-carbaguanine. 6-Carboxy-5,6,7,8-tetrahydropterin <=> 7-Carboxy-7-carbaguanine + Ammonia (R10002, EC 4.3.99.3). Catalysed by 7-carboxy-7-deazaguanine synthase: AL542_17930.
(7) 7-Carboxy-7-carbaguanine => 7-Cyano-7-carbaguanine. 2 ATP + Ammonia + 7-Carboxy-7-carbaguanine <=> 2 AMP + 2 Diphosphate + 7-Cyano-7-carbaguanine (R09978, EC 6.3.4.20). Catalysed by 7-cyano-7-deazaguanine synthase: AL542_13845.
(8) 7-Cyano-7-carbaguanine => 7-Aminomethyl-7-carbaguanine. 7-Aminomethyl-7-carbaguanine + 2 NADP+ <=> 7-Cyano-7-carbaguanine + 2 NADPH + 2 H+ (R07605, EC 1.7.1.13). Catalysed by 7-cyano-7-deazaguanine reductase: AL542_06165.

Molybdenum cofactor biosynthesis, GTP => molybdenum cofactor (module M00880, complete in this genome)
(1) GTP => (8S)-3',8-Cyclo-7,8-dihydroguanosine 5'-triphosphate. GTP + S-Adenosyl-L-methionine + Reduced acceptor <=> (8S)-3',8-Cyclo-7,8-dihydroguanosine 5'-triphosphate + 5'-Deoxyadenosine + L-Methionine + Acceptor (R09394, EC 4.1.99.22). Catalysed by GTP 3',8-cyclase: AL542_14435.
(2) (8S)-3',8-Cyclo-7,8-dihydroguanosine 5'-triphosphate => Precursor Z. (8S)-3',8-Cyclo-7,8-dihydroguanosine 5'-triphosphate + H2O <=> Precursor Z + Diphosphate (R11372, EC 4.6.1.17). Catalysed by cyclic pyranopterin monophosphate synthase: moaC (AL542_14445).
(3) Precursor Z => Molybdopterin. Precursor Z + 2 Thiocarboxy-[sulfur-carrier protein] <=> Molybdopterin + 2 Sulfur-carrier protein (R09395, EC 2.8.1.12). Catalysed by molybdopterin synthase catalytic subunit: AL542_14455.
(4) Molybdopterin => Adenylated molybdopterin. ATP + Molybdopterin <=> Diphosphate + Adenylated molybdopterin (R09726, EC 2.7.7.75). Catalysed by molybdopterin adenylyltransferase: moaB (AL542_14440).
(5) Adenylated molybdopterin => Molybdoenzyme molybdenum cofactor. Adenylated molybdopterin + Molybdate <=> Molybdoenzyme molybdenum cofactor + AMP + H2O (R09735, EC 2.10.1.1). Catalysed by molybdopterin molybdotransferase: AL542_04300, AL542_17960.

Tetrahydrofolate biosynthesis, GTP => THF (module M00126, partly present)
(1) GTP => Formamidopyrimidine nucleoside triphosphate. Reaction R00428 (AL542_17955), as in step 1 of module M00988.
(2) Formamidopyrimidine nucleoside triphosphate => 2,5-Diaminopyrimidine nucleoside triphosphate. Reaction R05046 (AL542_17955), as in step 2 of module M00988.
(3) 2,5-Diaminopyrimidine nucleoside triphosphate => 2,5-Diamino-6-(5'-triphosphoryl-3',4'-trihydroxy-2'-oxopentyl)-amino-4-oxopyrimidine. Reaction R05048 (AL542_17955), as in step 3 of module M00988.
(4) 2,5-Diamino-6-(5'-triphosphoryl-3',4'-trihydroxy-2'-oxopentyl)-amino-4-oxopyrimidine => 7,8-Dihydroneopterin 3'-triphosphate. Reaction R04639 (AL542_17955), as in step 4 of module M00988.
(5) 7,8-Dihydroneopterin 3'-triphosphate => Dihydroneopterin phosphate. Reaction R04638. No gene is listed for this step.
(6) Dihydroneopterin phosphate => 7,8-Dihydroneopterin. Reaction R04621. No gene is listed for this step.
(7) 7,8-Dihydroneopterin => 6-(Hydroxymethyl)-7,8-dihydropterin. 7,8-Dihydroneopterin <=> Glycolaldehyde + 6-(Hydroxymethyl)-7,8-dihydropterin (R03504, EC 4.1.2.25). Catalysed by 7,8-dihydroneopterin aldolase/epimerase/oxygenase: folB (AL542_11910).
(8) 6-(Hydroxymethyl)-7,8-dihydropterin => 6-Hydroxymethyl-7,8-dihydropterin diphosphate. ATP + 6-(Hydroxymethyl)-7,8-dihydropterin <=> AMP + 6-Hydroxymethyl-7,8-dihydropterin diphosphate (R03503, EC 2.7.6.3). Catalysed by 2-amino-4-hydroxy-6-hydroxymethyldihydropteridine diphosphokinase: folK (AL542_11915), folK (AL542_07250).
(9) From the product of step 7: 6-(Hydroxymethyl)-7,8-dihydropterin => Dihydropteroate. 6-(Hydroxymethyl)-7,8-dihydropterin + 4-Aminobenzoate <=> Dihydropteroate + H2O (R03066, EC 2.5.1.15). Catalysed by dihydropteroate synthase: folP (AL542_12580).
(10) From the product of step 8: 6-Hydroxymethyl-7,8-dihydropterin diphosphate => Dihydropteroate. 6-Hydroxymethyl-7,8-dihydropterin diphosphate + 4-Aminobenzoate <=> Diphosphate + Dihydropteroate (R03067, EC 2.5.1.15). Catalysed by dihydropteroate synthase: folP.
(11) Dihydropteroate => Dihydrofolate. ATP + Dihydropteroate + L-Glutamate <=> ADP + Orthophosphate + Dihydrofolate (R02237, EC 6.3.2.12, 6.3.2.17). Catalysed by dihydrofolate synthase / folylpolyglutamate synthase: AL542_05115.
(12) Dihydrofolate <=> Tetrahydrofolate. Tetrahydrofolate + NAD+ <=> Dihydrofolate + NADH + H+ (R00936, EC 1.5.1.3). Catalysed by dihydrofolate reductase: AL542_11640; dihydromonapterin reductase / dihydrofolate reductase: AL542_01720. Alternatively: Tetrahydrofolate + NADP+ <=> Dihydrofolate + NADPH + H+ (R00939, EC 1.5.1.3). Catalysed by dihydrofolate reductase: AL542_11640; dihydromonapterin reductase / dihydrofolate reductase: AL542_01720.

Further reactions
- GTP => 2,5-Diamino-6-(5-phospho-D-ribosylamino)pyrimidin-4(3H)-one. GTP + 4 H2O <=> Formate + 2,5-Diamino-6-(5-phospho-D-ribosylamino)pyrimidin-4(3H)-one + 2 Orthophosphate (R00425, EC 3.5.4.25). Catalysed by GTP cyclohydrolase II: AL542_17660; 3,4-dihydroxy 2-butanone 4-phosphate synthase / GTP cyclohydrolase II: ribB (AL542_13145).
- 7,8-Dihydroneopterin 3'-triphosphate => 6-Pyruvoyltetrahydropterin. 7,8-Dihydroneopterin 3'-triphosphate <=> 6-Pyruvoyltetrahydropterin + Triphosphate (R04286, EC 4.2.3.12). Catalysed by 6-pyruvoyltetrahydropterin/6-carboxytetrahydropterin synthase: queD.
- 7,8-Dihydroneopterin 3'-triphosphate <=> 7,8-Dihydromonapterin 3'-triphosphate (R11082, EC 5.1.99.7). Catalysed by D-erythro-7,8-dihydroneopterin triphosphate epimerase: AL542_01715.
- 7,8-Dihydroneopterin => 7,8-Dihydroxanthopterin. 7,8-Dihydroneopterin + Oxygen <=> 7,8-Dihydroxanthopterin + Formate + Glycolaldehyde (R11037, EC 1.13.11.81). Catalysed by 7,8-dihydroneopterin aldolase/epimerase/oxygenase: folB.
- 7,8-Dihydroneopterin <=> 7,8-Dihydromonapterin (R11073, EC 5.1.99.8). Catalysed by 7,8-dihydroneopterin aldolase/epimerase/oxygenase: folB.
- 7,8-Dihydromonapterin => 5,6,7,8-Tetrahydromonapterin. 5,6,7,8-Tetrahydromonapterin + NADP+ <=> 7,8-Dihydromonapterin + NADPH + H+ (R11019, EC 1.5.1.50). Catalysed by dihydromonapterin reductase / dihydrofolate reductase: AL542_01720.
- Dihydrofolate <=> Folate. Dihydrofolate + NAD+ <=> Folate + NADH + H+ (R02235, EC 1.5.1.3). Catalysed by dihydrofolate reductase: AL542_11640.
- Folate => Tetrahydrofolate. Tetrahydrofolate + 2 NAD+ <=> Folate + 2 NADH + 2 H+ (R00937, EC 1.5.1.3). Catalysed by dihydrofolate reductase: AL542_11640.
- Tetrahydrofolate <=> THF-L-glutamate. ATP + Tetrahydrofolate + L-Glutamate <=> ADP + Orthophosphate + THF-L-glutamate (R00942, EC 6.3.2.17). Catalysed by dihydrofolate synthase / folylpolyglutamate synthase: AL542_05115.
- Folate => Tetrahydrofolate. Tetrahydrofolate + 2 NADP+ <=> Folate + 2 NADPH + 2 H+ (R00940, EC 1.5.1.3). Catalysed by dihydrofolate reductase: AL542_11640.
- Dihydrofolate <=> Folate. Dihydrofolate + NADP+ <=> Folate + NADPH + H+ (R02236, EC 1.5.1.3). Catalysed by dihydrofolate reductase: AL542_11640.
- Tetrahydrobiopterin => 4a-Hydroxytetrahydrobiopterin. L-Phenylalanine + Tetrahydrobiopterin + Oxygen <=> L-Tyrosine + 4a-Hydroxytetrahydrobiopterin (R07211, EC 1.14.16.1). Catalysed by phenylalanine-4-hydroxylase: AL542_01530.
- 4a-Hydroxytetrahydrobiopterin => Dihydrobiopterin. 4a-Hydroxytetrahydrobiopterin <=> Dihydrobiopterin + H2O (R04734, EC 4.2.1.96). Catalysed by 4a-hydroxytetrahydrobiopterin dehydratase: AL542_01535.
- 7,8-Dihydrobiopterin => Tetrahydrobiopterin. Tetrahydrobiopterin + NADP+ <=> 7,8-Dihydrobiopterin + NADPH + H+ (R11765, EC 1.5.1.3). Catalysed by dihydrofolate reductase: AL542_11640.
- Molybdoenzyme molybdenum cofactor => Guanylyl molybdenum cofactor. Molybdoenzyme molybdenum cofactor + GTP <=> Guanylyl molybdenum cofactor + Diphosphate (R11581, EC 2.7.7.77). Catalysed by molybdenum cofactor guanylyltransferase: AL542_04295.
- Molybdoenzyme molybdenum cofactor => Cytidylyl molybdenum cofactor. Molybdoenzyme molybdenum cofactor + CTP <=> Cytidylyl molybdenum cofactor + Diphosphate (R11582, EC 2.7.7.76). Catalysed by molybdenum cofactor cytidylyltransferase: AL542_01660.
- Chorismate => 4-Amino-4-deoxychorismate. Chorismate + L-Glutamine <=> 4-Amino-4-deoxychorismate + L-Glutamate (R01716, EC 2.6.1.85). Catalysed by para-aminobenzoate synthetase component II: AL542_08325; para-aminobenzoate synthetase component I: pabB (AL542_15905).
- 4-Amino-4-deoxychorismate => 4-Aminobenzoate. 4-Amino-4-deoxychorismate <=> 4-Aminobenzoate + Pyruvate (R05553, EC 4.1.3.38). Catalysed by 4-amino-4-deoxychorismate lyase: AL542_03555.
- THF-polyglutamate <=> THF-polyglutamate. ATP + THF-polyglutamate(n) + L-Glutamate <=> ADP + Orthophosphate + THF-polyglutamate(n+1) (R04241, EC 6.3.2.17). Catalysed by dihydrofolate synthase / folylpolyglutamate synthase: AL542_05115.

Modules complete in this genome
- Molybdenum cofactor biosynthesis, GTP => molybdenum cofactor (M00880)
- PreQ1 biosynthesis, GTP => 7-Aminomethyl-7-deazaguanine (M00988)
